Urea degradation in Paenacidovorax caeni

Class: Nitrogen metabolism. Proteins placed by automatic annotation (unreviewed entries).

Sub-pathway: CO(2) and NH(3) from urea (urease route)
Step 1 of 1: urease (EC 3.5.1.5). Genes: ureC (SAMN04489707_1004144, A0A1I7G8Q5), ureB (SAMN04489707_1004143, A0A1I7G8R2), ureA (SAMN04489707_1004141, A0A1I7G8V8)
  urea + 2 H2O + H(+) = hydrogencarbonate + 2 NH4(+) [RHEA:20557]
